A KEGG organism pathway
Organism: Nitrosococcus watsonii (Prokaryotes > Bacteria > other Gammaproteobacteria > Nitrosococcus)
Genes are placed on KEGG's reference pathway by orthology. The organism may not use every step.

## Genes
  Nwat_R0001: tRNA-Met [K14230]
  Nwat_R0024: tRNA-Met [K14230]
  Nwat_R0051: tRNA-Met [K14230]
  Nwat_0277: chaperone protein DnaK [K04043]
  Nwat_2918: chaperonin GroEL [K04077; EC 5.6.1.7]

Name of this pathway: Integrated stress response (ISR) signaling pathway - Nitrosococcus watsonii
KEGG pathway nwa04156
Class: Cellular Processes > Cell growth and death
